UDP-N-acetyl-alpha-D-glucosamine biosynthesis in Moraxella catarrhalis

Class: Nucleotide-sugar biosynthesis. Proteins placed by automatic annotation (unreviewed entries).

Sub-pathway: UDP-N-acetyl-alpha-D-glucosamine from N-acetyl-alpha-D-glucosamine 1-phosphate
Step 1 of 1: UDP-N-acetylglucosamine diphosphorylase (EC 2.7.7.23); glucosamine-1-phosphate N-acetyltransferase (EC 2.3.1.157). Genes: glmU (AO384_0182, A0A198UNN1)
  N-acetyl-alpha-D-glucosamine 1-phosphate + UTP + H(+) = UDP-N-acetyl-alpha-D-glucosamine + diphosphate [RHEA:13509]
  alpha-D-glucosamine 1-phosphate + acetyl-CoA = N-acetyl-alpha-D-glucosamine 1-phosphate + CoA + H(+) [RHEA:13725]
